L-valine degradation in Bombycilla garrulus

Class: Amino-acid degradation. Proteins placed by automatic annotation (unreviewed entries).

Member: 3-hydroxyisobutyryl-CoA hydrolase (EC 3.1.2.4). Genes: Hibch (BOMGAR_R13956, A0A7L1LUF1)
  3-hydroxy-2-methylpropanoyl-CoA + H2O = 3-hydroxy-2-methylpropanoate + CoA + H(+) [RHEA:20888]
